Organism: Medicago truncatula
Source: MapMan bin assignment (PLAZA 5.0)

Genes assigned to this bin (1):
- Medtr8g044240

MapMan bin: Coenzyme metabolism > chlorophyll metabolism > chlorophyll catabolism > chlorophyll b reductase complex > component NOL
Identifier: 7.13.2.4.2
Parent bin: Coenzyme metabolism > chlorophyll metabolism > chlorophyll catabolism > chlorophyll b reductase complex
